CMP-3-deoxy-D-manno-octulosonate biosynthesis in Allobosea caraganae

Class: Nucleotide-sugar biosynthesis. Proteins placed by automatic annotation (unreviewed entries).

Sub-pathway: CMP-3-deoxy-D-manno-octulosonate from 3-deoxy-D-manno-octulosonate and CTP
Step 1 of 1: 3-deoxy-manno-octulosonate cytidylyltransferase (EC 2.7.7.38). Genes: kdsB (DWE98_09185, A0A370L781)
  3-deoxy-alpha-D-manno-oct-2-ulosonate + CTP = CMP-3-deoxy-beta-D-manno-octulosonate + diphosphate [RHEA:23448]
